L-methionine biosynthesis via salvage pathway in Boletus reticuloceps

Class: Amino-acid biosynthesis. Proteins placed by automatic annotation (unreviewed entries).

Sub-pathway: S-methyl-5-thio-alpha-D-ribose 1-phosphate from S-methyl-5'-thioadenosine (phosphorylase route)
Step 1 of 1: S-methyl-5'-thioadenosine phosphorylase (EC 2.4.2.28). Genes: JVT61DRAFT_3509 (A0A8I2YPU9)
  S-methyl-5'-thioadenosine + phosphate = 5-(methylsulfanyl)-alpha-D-ribose 1-phosphate + adenine [RHEA:11852]

Sub-pathway: L-methionine from S-methyl-5-thio-alpha-D-ribose 1-phosphate
Step 2 of 6: methylthioribulose 1-phosphate dehydratase (EC 4.2.1.109). Genes: MDE1 (JVT61DRAFT_2590, A0A8I2YMW1)
  5-(methylsulfanyl)-D-ribulose 1-phosphate = 5-methylsulfanyl-2,3-dioxopentyl phosphate + H2O [RHEA:15549]
Step 5 of 6: acireductone dioxygenase (Fe(2+)-requiring) (EC 1.13.11.54); acireductone dioxygenase (Ni(2+)-requiring) (EC 1.13.11.53). Genes: ADI1 (JVT61DRAFT_4861, A0A8I2YMA5), ADI1 (JVT61DRAFT_4860, A0A8I3A759)
  1,2-dihydroxy-5-(methylsulfanyl)pent-1-en-3-one + O2 = 4-methylsulfanyl-2-oxobutanoate + formate + 2 H(+) [RHEA:24504]
  1,2-dihydroxy-5-(methylsulfanyl)pent-1-en-3-one + O2 = 3-(methylsulfanyl)propanoate + CO + formate + 2 H(+) [RHEA:14161]
